# Protein modification > targeting peptide maturation > endomembrane system > SPC endoplasmic signal peptidase complex > component SPCs1

Organism: Sequoiadendron giganteum
Source: MapMan bin assignment (PLAZA 5.0)

Genes assigned to this bin (3):
- SEGI_01546
- SEGI_16803
- SEGI_28711

Identifier: 18.11.1.1.2
Parent bin: Protein modification > targeting peptide maturation > endomembrane system > SPC endoplasmic signal peptidase complex
